# External stimuli response > pathogen

Organism: Phyllostachys edulis
Source: MapMan bin assignment (PLAZA 5.0)

External stimuli response > pathogen > pattern-triggered immunity (PTI) network (46):
- PH02Gene34269
- PH02Gene36876
- PH02Gene34444
- PH02Gene32417
- PH02Gene42484
- PH02Gene08597
- PH02Gene34265
- PH02Gene00177
- PH02Gene20859
- PH02Gene12116
- PH02Gene09187
- PH02Gene02205
- PH02Gene14789
- PH02Gene05908
- PH02Gene00822
- PH02Gene43060
- PH02Gene18379
- PH02Gene42530
- PH02Gene26086
- PH02Gene38905
- PH02Gene31627
- PH02Gene35270
- PH02Gene47021
- PH02Gene21790
- PH02Gene17633
- PH02Gene06072
- PH02Gene47071
- PH02Gene07459
- PH02Gene50420
- PH02Gene38691
- PH02Gene07143
- PH02Gene34928
- PH02Gene25876
- PH02Gene24988
- PH02Gene45342
- PH02Gene33998
- PH02Gene16069
- PH02Gene38774
- PH02Gene32863
- PH02Gene03539
- PH02Gene44747
- PH02Gene21999
- PH02Gene07140
- PH02Gene35546
- PH02Gene10934
- PH02Gene44528

External stimuli response > pathogen > effector-triggered immunity (ETI) network (22):
- PH02Gene08374
- PH02Gene15826
- PH02Gene28639
- PH02Gene14303
- PH02Gene30589
- PH02Gene20593
- PH02Gene42401
- PH02Gene01195
- PH02Gene37549
- PH02Gene27406
- PH02Gene00367
- PH02Gene20592
- PH02Gene07116
- PH02Gene18826
- PH02Gene32719
- PH02Gene36678
- PH02Gene24804
- PH02Gene15965
- PH02Gene30697
- PH02Gene20732
- PH02Gene05508
- PH02Gene08867

External stimuli response > pathogen > defense mechanisms (86):
- PH02Gene00840
- PH02Gene01210
- PH02Gene02375
- PH02Gene03660
- PH02Gene04138
- PH02Gene04517
- PH02Gene04519
- PH02Gene04619
- PH02Gene04662
- PH02Gene04831
- PH02Gene05301
- PH02Gene05495
- PH02Gene05592
- PH02Gene05593
- PH02Gene06054
- PH02Gene06311
- PH02Gene06965
- PH02Gene07347
- PH02Gene07365
- PH02Gene07366
- PH02Gene07368
- PH02Gene07369
- PH02Gene07370
- PH02Gene07371
- PH02Gene07373
- PH02Gene07374
- PH02Gene07426
- PH02Gene07427
- PH02Gene07817
- PH02Gene07818
- PH02Gene07819
- PH02Gene08090
- PH02Gene08140
- PH02Gene08934
- PH02Gene09214
- PH02Gene09374
- PH02Gene09660
- PH02Gene12648
- PH02Gene13459
- PH02Gene14753
- PH02Gene14797
- PH02Gene14900
- PH02Gene14901
- PH02Gene14927
- PH02Gene16035
- PH02Gene16489
- PH02Gene16491
- PH02Gene17280
- PH02Gene18539
- PH02Gene19213
- PH02Gene21616
- PH02Gene22568
- PH02Gene24432
- PH02Gene25703
- PH02Gene25741
- PH02Gene25743
- PH02Gene25907
- PH02Gene26836
- PH02Gene28154
- PH02Gene28667
- PH02Gene29514
- PH02Gene33863
- PH02Gene34291
- PH02Gene35107
- PH02Gene37757
- PH02Gene37917
- PH02Gene37919
- PH02Gene38060
- PH02Gene38281
- PH02Gene39475
- PH02Gene39547
- PH02Gene40203
- PH02Gene40643
- PH02Gene40890
- PH02Gene41129
- PH02Gene42768
- PH02Gene42786
- PH02Gene42787
- PH02Gene44410
- PH02Gene47142
- PH02Gene48038
- PH02Gene48110
- PH02Gene49814
- PH02Gene51031
- PH02Gene51104
- PH02Gene51213

Identifier: 26.9
Parent bin: External stimuli response
Child terms with annotated genes: External stimuli response > pathogen > pattern-triggered immunity (PTI) network (46); External stimuli response > pathogen > effector-triggered immunity (ETI) network (22); External stimuli response > pathogen > defense mechanisms (86)
